Organism: Phyllostachys heterocycla
Source: PlantRegMap
Method: promoter scan with the factor's binding motif, no further support

Genes with the motif in their promoter (142):
PH01000000G2000 PH01000006G1150 PH01000007G1150 PH01000009G0420 PH01000014G1850 PH01000016G1030 PH01000021G2350 PH01000022G0190 PH01000025G1710 PH01000029G2170 PH01000029G2300 PH01000031G0970 PH01000031G0980 PH01000034G0410 PH01000037G2080 PH01000045G2100 PH01000046G2070 PH01000058G1210 PH01000078G1130 PH01000089G0980 PH01000090G0490 PH01000095G0770 PH01000095G1340 PH01000113G1090 PH01000119G1130
PH01000120G0330 PH01000145G0560 PH01000157G0210 PH01000161G0570 PH01000170G1330 PH01000184G0790 PH01000194G0820 PH01000204G0790 PH01000207G1290 PH01000209G0220 PH01000210G1260 PH01000216G0810 PH01000216G0820 PH01000225G0530 PH01000225G1450 PH01000242G1230 PH01000251G0780 PH01000260G0240 PH01000267G0890 PH01000271G0960 PH01000291G0280 PH01000295G0880 PH01000300G0610 PH01000303G0090 PH01000343G0220
PH01000347G0390 PH01000364G1120 PH01000382G0430 PH01000391G0080 PH01000393G0860 PH01000395G0750 PH01000413G0950 PH01000427G0320 PH01000427G0780 PH01000431G0060 PH01000451G0320 PH01000458G0680 PH01000510G0750 PH01000531G1010 PH01000534G0230 PH01000582G0620 PH01000637G0500 PH01000812G0730 PH01000836G0540 PH01000852G0680 PH01000862G0210 PH01000910G0590 PH01000914G0590 PH01000931G0460 PH01000932G0150
PH01000975G0340 PH01000978G0310 PH01000979G0260 PH01000988G0460 PH01000990G0290 PH01001083G0290 PH01001088G0320 PH01001125G0430 PH01001170G0420 PH01001180G0520 PH01001221G0050 PH01001221G0060 PH01001230G0220 PH01001246G0330 PH01001247G0270 PH01001279G0150 PH01001285G0370 PH01001298G0620 PH01001448G0340 PH01001452G0370 PH01001454G0120 PH01001481G0030 PH01001485G0260 PH01001554G0060 PH01001601G0150
PH01001614G0480 PH01001650G0390 PH01001689G0190 PH01001771G0310 PH01001775G0220 PH01001875G0180 PH01001899G0220 PH01001939G0040 PH01001988G0200 PH01001990G0050 PH01002212G0160 PH01002249G0120 PH01002255G0060 PH01002268G0050 PH01002302G0230 PH01002305G0030 PH01002306G0190 PH01002498G0230 PH01002527G0130 PH01002544G0170 PH01002618G0050 PH01002633G0060 PH01002740G0150 PH01002752G0110 PH01002865G0070
PH01002957G0070 PH01002971G0120 PH01003030G0230 PH01003108G0030 PH01003208G0200 PH01003420G0060 PH01003796G0080 PH01004155G0060 PH01004175G0090 PH01004279G0090 PH01004887G0080 PH01005137G0080 PH01005294G0050 PH01005451G0060 PH01006618G0010 PH01007300G0010 PH01008486G0010

Regulon: PH01001991G0310 targets
